MapMan bin: DNA damage response > DNA damage sensing and signalling > DNA damage checkpoint activation > ATR-ATRIP DNA damage sensor complex
Species: Cardamine hirsuta
Database: MapMan bin assignment (PLAZA 5.0)
Identifier: 14.1.3.1
Parent bin: DNA damage response > DNA damage sensing and signalling > DNA damage checkpoint activation
Child terms with annotated genes: DNA damage response > DNA damage sensing and signalling > DNA damage checkpoint activation > ATR-ATRIP DNA damage sensor complex > kinase component ATR (1); DNA damage response > DNA damage sensing and signalling > DNA damage checkpoint activation > ATR-ATRIP DNA damage sensor complex > kinase co-activator component ATRIP (1)

DNA damage response > DNA damage sensing and signalling > DNA damage checkpoint activation > ATR-ATRIP DNA damage sensor complex > kinase component ATR (1):
- CARHR115960

DNA damage response > DNA damage sensing and signalling > DNA damage checkpoint activation > ATR-ATRIP DNA damage sensor complex > kinase co-activator component ATRIP (1):
CARHR176410
